EMBL GEMs Geodermatophilus nigrescens DSM 45408, a genome-scale metabolic model of Geodermatophilus nigrescens DSM 45408: subsystems with one or two reactions
The model file names no subsystems; reactions are grouped by the subsystem or pathway that their identifiers have in BiGG, VMH, KEGG or MetaCyc, so a group may be only a fragment of its pathway.

- CoA + 3-Oxoadipyl-CoA => Acetyl-CoA + Succinyl-CoA in the cytosol. 3-oxoadipyl-CoA thiolase (EC 2.3.1.174), encoded by WP_073420826.1.
Subsystem: Benzoate degradation

- N-Acetyl-D-glucosamine 6-phosphate <=> N-Acetyl-D-glucosamine 1-phosphate in the cytosol. Phosphoacetylglucosamine mutase (EC 5.4.2.3), encoded by WP_073421401.1.
Subsystem: Aminosugars metabolism

- Acyl carrier protein + H2O => Apoprotein + H+ + Pantetheine 4'-phosphate in the cytosol. [acyl-carrier-protein] phosphodiesterase (EC 3.1.4.14), encoded by WP_073421518.1.
Subsystem: Vitamins & Cofactor Biosynthesis

- ATP + CoA + Propionate (n-C3:0) => AMP + Propanoyl-CoA + Diphosphate in the cytosol. Acetyl-CoA synthase (propionate) (EC 6.2.1.17), encoded by WP_073418197.1 or WP_073420856.1 or WP_073420951.1.
- ATP + Bicarbonate + Propanoyl-CoA => ADP + H+ + (S)-Methylmalonyl-CoA + Phosphate in the cytosol. Propionyl-CoA carboxylase (EC 6.4.1.3), encoded by WP_073419224.1 and WP_073419324.1.
Subsystem: Propanoate metabolism

- Acetyl phosphate + H2O => Acetate + H+ + Phosphate in the cytosol. Acylphosphatase (2) (EC 3.6.1.7), encoded by WP_083628856.1.
Subsystem: Pyruvate Met

- Adenosine + GTP => AMP + GDP + H+ in the cytosol. Adenosine kinase, encoded by WP_073422399.1.
- Adenosine + DGTP => AMP + DGDP + H+ in the cytosol. Adenosine kinase, encoded by WP_073422399.1.
Subsystem: Purine synthesis

- Acetamide [extracellular space] <=> Acetamide [cytosol]. Acetamide transport, extracellular, no gene assigned.
Subsystem: Transport of unknown mechanism

- 5-amino-1-(5-phospho-D-ribosyl)imidazole + 2 H+ => 4-Amino-5-hydroxymethyl-2-methylpyrimidine + Glycolaldehyde + Phosphate in the cytosol. 4 amino 5 hydroxymethyl 2 methylpyrimidine synthetase, no gene assigned.
- H2O + Thiamin => 4-Amino-5-hydroxymethyl-2-methylpyrimidine + 4-Methyl-5-(2-hydroxyethyl)-thiazole + H+ in the cytosol. Thiaminase (EC 3.5.99.2), encoded by WP_073422144.1.
Subsystem: Thiamine metabolism

- 5-amino-1-(5-phospho-D-ribosyl)imidazole + CO2 <=> 5-amino-1-(5-phospho-D-ribosyl)imidazole-4-carboxylate + H+ in the cytosol. Phosphoribosylaminoimidazole carboxylase (EC 4.1.1.21), encoded by (WP_073421514.1 and WP_073421515.1) or (WP_073421514.1 and WP_073421557.1).
Subsystem: IMP Biosynthesis

- D-Glyceraldehyde + H+ + NADPH => Glycerol + NADP+ in the cytosol. Alcohol dehydrogenase  glycerol  NADP (EC 1.1.1.72), encoded by WP_073418994.1.
- D-Glyceraldehyde + H2O + NAD+ => (R)-Glycerate + 2 H+ + NADH in the cytosol. D-Glyceraldehyde dehydrogenase (EC 1.2.1.3), encoded by WP_073421960.1 or WP_073422528.1.
Subsystem: Glycerolipid metabolism

- H+ + NADH + Propanal <=> NAD+ + 1-Propanol in the cytosol. Alcohol dehydrogenase Propanal (EC 1.1.1.202), no gene assigned.
- CoA + NAD+ + Propanal <=> H+ + NADH + Propanoyl-CoA in the cytosol. Methylmalonate-semialdehyde dehydrogenase (propanol) (EC 1.2.1.87), no gene assigned.
Subsystem: 1 2 Propanediol Catabolism

- 2-Demethylmenaquinone 8 + S-Adenosyl-L-methionine + H+ => S-Adenosyl-L-homocysteine + Menaquinol 8 in the cytosol. S-adenosylmethione:2-demthylmenaquinone methyltransferase (menaquinone 8), encoded by WP_073421282.1.
Subsystem: Ubiquinone Biosynthesis

- Betaine aldehyde + H2O + NAD+ => Glycine betaine + 2 H+ + NADH in the cytosol. Betaine-aldehyde dehydrogenase (EC 1.2.1.8), encoded by WP_073419695.1 or WP_073421485.1.
- Glycine + H+ + Lipoylprotein => CO2 + S Aminomethyldihydrolipoylprotein in the cytosol. Glycine-cleavage complex (EC 1.4.4.2), encoded by WP_073419800.1.
Subsystem: Glycine, serine and threonine metabolism

- Betaine aldehyde + H2O + NADP+ => Glycine betaine + 2 H+ + NADPH in the cytosol. Betaine-aldehyde dehydrogenase (EC 1.2.1.8), encoded by WP_073419695.1 or WP_073421485.1.
Subsystem: Alternate Carbon and Nitrogen source, Amines and Polyamines Metabolism

- 2 H2O + Cellulose (n=6 repeating units) => 3 Cellobiose in the cytosol. Celluase, no gene assigned.
Subsystem: Cellulose Metabolism

- CTP + H+ + H2O => Ammonium + UTP in the cytosol. DCTP deaminase (EC 3.5.4.13), encoded by WP_073421027.1.
Subsystem: Pyrimidine metabolism

- 2-Dehydro-3-deoxy-D-gluconate [extracellular space] + H+ [extracellular space] <=> 2-Dehydro-3-deoxy-D-gluconate [cytosol] + H+ [cytosol]. 2-dehydro-3-deoxy-D-gluconate transport via proton symport, reversible, encoded by WP_083628401.1.
- H+ [extracellular space] + D-Sorbitol [extracellular space] => H+ [cytosol] + D-Sorbitol [cytosol]. D sorbitol transport in via proton symport, no gene assigned.
Subsystem: Secondary transporters

- Dihydroneopterin => Glycolaldehyde + 2 Amino 4 hydroxy 6 hydroxymethyl 7 8 dihydropteridine in the cytosol. Dihydroneopterin aldolase, no gene assigned.
Subsystem: Folate biosynthesis

- CoA + 2 H2O + 1,2-Dihydroxy-1,2-dihydrophenylacetyl-CoA => (3S)-3-Hydroxyadipyl-CoA + Acetyl-CoA + H+ + H2 in the cytosol. 1,2-Dihydroxy-1,2-dihydrophenylacetyl-CoA Hydratase/Isomerase/Ketothiolase complex, encoded by WP_073420826.1 and WP_073420913.1 and WP_073421586.1.
Subsystem: Phenylacetyl-CoA pathway

- GTP + 3 H2O => Formate + 2 H+ + Diphosphate + 2 5 Diamino 6 hydroxy 4 5 phosphoribosylamino pyrimidine in the cytosol. GTP cyclohydrolase II, encoded by WP_073420558.1 or WP_073422525.1.
- H+ + H2O + 2 5 Diamino 6 hydroxy 4 5 phosphoribosylamino pyrimidine => 5-Amino-6-(5'-phosphoribosylamino)uracil + Ammonium in the cytosol. Diaminohydroxyphosphoribosylaminopyrimidine deaminase, encoded by WP_073422630.1.
Subsystem: Riboflavin metabolism

- H+ + NADP+ + 2 Reduced ferredoxin <=> NADPH + 2 Oxidized ferredoxin in the cytosol. Ferredoxin---NADP+ reductase (EC 1.18.1.2), no gene assigned.
- H+ + NADPH + 0.5 O2 => H2O + NADP+ in the cytosol. Mehler reaction (EC 1.6.3.2), encoded by WP_073422765.1.
Subsystem: Photosynthesis

- NADP+ + Reduced ferredoxin <=> H+ + NADPH + Oxidized ferredoxin in the cytosol. FRDO (EC 1.18.1.2), encoded by WP_073421296.1 and WP_073421933.1.
Subsystem: Respiratory chain

- 5,6,7,8-Tetrahydrofolate + S Aminomethyldihydrolipoylprotein => 5,10-Methylenetetrahydrofolate + Ammonium + Dihydrolipolprotein in the cytosol. Glycine cleavage complex (EC 2.1.2.10), encoded by WP_073419706.1 or WP_073422345.1.
Subsystem: One carbon pool by folate

- 3 H2O + Beta-1,3/1,4-glucan (Barley, n=4, Glc beta1->3,4 Glc) => 4 D-Glucose in the cytosol. Glucan hydrolysis by beta-1,4- and beta-1,3 glucosidase, encoded by WP_073419632.1 or WP_083628626.1.
- 5 H2O + Beta-1,3/1,4-glucan (Barley, n=6, Glc beta1->3,4 Glc) => 6 D-Glucose in the cytosol. Glucan hydrolysis by beta-1,4- and beta-1,3 glucosidase, encoded by WP_073419632.1 or WP_083628626.1.
Subsystem: Glucan Metabolism

- L-Glutamate + H2O + NAD+ => 2-Oxoglutarate + H+ + NADH + Ammonium in the cytosol. Glutamate dehydrogenase  NAD (EC 1.4.1.4), encoded by WP_083629035.1.
- 2-Oxoglutarate + L-Glutamine + H+ + NADPH => 2 L-Glutamate + NADP+ in the cytosol. Glutamate synthase (NADPH) (EC 1.4.1.13), encoded by WP_073422608.1 and WP_073422650.1.
Subsystem: Glutamate metabolism

- Glycolate + O2 => Glyoxylate + Hydrogen peroxide in the cytosol. Glycolate oxidase (EC 1.1.3.15), encoded by WP_073420198.1 or WP_073421894.1.
- Glyoxylate + H2O + NAD+ => 2 H+ + NADH + Oxalate in the cytosol. Glyoxylate oxidase, encoded by WP_073421960.1 or WP_073422528.1.
Subsystem: Glyoxylate and dicarboxylate metabolism

- Guanosine + H2O => Guanine + D-Ribose in the cytosol. Gnnuc (EC 3.2.2.8), encoded by WP_073420683.1.
- ATP + IDP => ADP + ITP in the cytosol. Nucleoside diphosphate kinase  ATPIDP (EC 2.7.4.6), encoded by WP_073419141.1.
Subsystem: Purine metabolism

- 2 Reduced glutathione + Hydrogen peroxide => Oxidized glutathione + 2 H2O in the cytosol. Glutathione peridoxase (EC 1.11.1.9), encoded by WP_073420947.1.
Subsystem: Glutathione metabolism

- Hydroxymethylglutaryl CoA => Acetoacetate + Acetyl-CoA in the cytosol. Hydroxymethylglutaryl-CoA lyase (EC 4.1.3.4), encoded by WP_073422766.1.
Subsystem: Terpenoid backbone biosynthesis

- Isocitrate + NAD+ <=> 2-Oxoglutarate + CO2 + NADH in the cytosol. Isocitrate dehydrogenase (NAD) (EC 1.1.1.41), no gene assigned.
Subsystem: Citrate cycle (TCA cycle)

- Potassium [cytosol] + H+ [extracellular space] => H+ [cytosol] + Potassium [extracellular space]. Potassium transport out via proton antiport, encoded by WP_073418145.1 or WP_073418147.1 or WP_073418149.1 or WP_073418155.1.
- Nitrite [cytosol] => Nitrite [extracellular space]. Nitrite transport, extracellular, encoded by WP_073422714.1.
Subsystem: Channel-type facilitator

- H2O + Laminaribiose => 2 D-Glucose in the cytosol. Laminaribiase, encoded by WP_073419632.1 or WP_083628626.1.
Subsystem: Laminarine Metabolism

- D-Glucose 6-phosphate => 1D-myo-Inositol 1-phosphate in the cytosol. Myo Inositol 1 phosphate synthase (EC 5.5.1.4), encoded by WP_073418729.1 or WP_073419906.1 or WP_073422057.1.
Subsystem: Inositol phosphate metabolism

- CoA + Malonate semialdehyde + NAD+ => Acetyl-CoA + CO2 + NADH in the cytosol. Methylmalonate-semialdehyde dehydrogenase (malonic semialdehyde) (EC 1.2.1.27), no gene assigned.
Subsystem: Inositol Metabolism

- Maltoheptaose => Maltooligosyltrehalose in the cytosol. MOTS, encoded by WP_073420315.1.
- H2O + Maltooligosyltrehalose => Maltopentaose + Trehalose in the cytosol. MOTH, encoded by WP_073420317.1.
Subsystem: Sugar Metabolism

- ATP + Deamino-NAD+ + L-Glutamine + H2O => AMP + L-Glutamate + H+ + NAD+ + Diphosphate in the cytosol. Nicotinate-mononucleotide adenylyltransferase (EC 6.3.5.1), encoded by WP_073422299.1.
- H2O + NMN => Phosphate + N Ribosylnicotinamide C11H15N2O5 in the cytosol. Nicotinamide ribonucleotide phosphohydrolase (EC 3.1.3.5), no gene assigned.
Subsystem: NAD Metabolism

- H+ + Nicotinate + 5-Phospho-alpha-D-ribose 1-diphosphate => Nicotinate D-ribonucleotide + Diphosphate in the cytosol. NAPRTase (EC 2.4.2.11), encoded by WP_073419018.1.
Subsystem: Nicotinate and nicotinamide metabolism

- ATP + H2O => ADP + H+ + Phosphate in the cytosol. Nucleoside-triphosphatase (ATP) (EC 3.6.4.9), encoded by WP_073419847.1 or WP_073421033.1 or WP_073421992.1 or WP_083628711.1.
- ATP + H2O => ADP + H+ + Phosphate in the cytosol. ATP maintenance requirement (EC 3.6.1.15, 3.6.1.3, 3.6.1.5), spontaneous (no gene).
Subsystem: Biomass and maintenance functions

- H+ + Oxalate => CO2 + Formate in the cytosol. Oxalate decarboxylase (EC 4.1.1.2), no gene assigned.
Subsystem: Photorespiration/Glyoxylate Degredation

- H+ + Pyruvate + Lipoamide => CO2 + S-Acetyldihydrolipoamide in the cytosol. Pyruvate dehydrogenase (lipoamide) (EC 1.2.4.1), encoded by WP_073420981.1 and WP_073421876.1.
- CoA + S-Acetyldihydrolipoamide <=> Acetyl-CoA + Dihydrolipoamide in the cytosol. Pyruvate dehydrogenase (dihydrolipoamide) reversible (EC 2.3.1.12), encoded by WP_073420982.1.
Subsystem: Gluconeogenesis

- H2 + O2 + Phenylacetyl-CoA => 1,2-Dihydroxy-1,2-dihydrophenylacetyl-CoA in the cytosol. Phenylacetyl-CoA oxygenase/reductase, encoded by WP_073420025.1 and WP_073420026.1 and WP_073420027.1 and WP_073420698.1 and WP_083628525.1.
Subsystem: Phenylalanine metabolism

- ATP + Diphosphate => ADP + Inorganic triphosphate in the cytosol. Polyphosphate kinase, encoded by WP_073421832.1 or WP_083628849.1.
- ATP + Phosphate => ADP + Diphosphate in the cytosol. Polyphosphate kinase, encoded by WP_073421832.1.
Subsystem: Respiration

- D-4'-Phosphopantothenate + ATP + L-Cysteine => N-((R)-4-Phosphopantothenoyl)-L-cysteine + AMP + H+ + Diphosphate in the cytosol. 4'-Phosphopantothenate:L-cysteine ligase (EC 6.3.2.5), encoded by WP_073422534.1.
Subsystem: CoA Biosynthesis

- O2 + Pyridoxine => Hydrogen peroxide + Pyridoxal in the cytosol. Pyridoxine oxidase (EC 1.4.3.5), encoded by WP_073419501.1.
Subsystem: Vitamin B6 metabolism

- H+ [extracellular space] + L-Rhamnose [extracellular space] => H+ [cytosol] + L-Rhamnose [cytosol]. L-rhamnose transport via proton symport, no gene assigned.
- NAD+ + D-Sorbitol => D-Fructose + H+ + NADH in the cytosol. D sorbitol dehydrogenase  D fructose producing (EC 1.1.1.15), encoded by WP_073419962.1 or WP_083628883.1.
Subsystem: Fructose and mannose metabolism

- Isochorismate + Succinic semialdehyde => 2-Succinyl-6-hydroxy-2,4-cyclohexadiene-1-carboxylate + Pyruvate in the cytosol. SHCHCS, encoded by WP_073421925.1.
- Fe2+ + Sirohydrochlorin 2 => 2 H+ + Siroheme in the cytosol. SHCHF2, encoded by WP_073418210.1.
Subsystem: Cofactor Metabolism

- Pyruvate + L-Serine <=> L-Alanine + Hydroxypyruvate in the cytosol. Serine-pyruvate aminotransferase (EC 2.6.1.51), encoded by WP_073422637.1.
Subsystem: Alanine, aspartate and glutamate metabolism

- H+ + NADPH + Succinyl-CoA <=> CoA + NADP+ + Succinic semialdehyde in the cytosol. Succinyl-coA reductase (NADPH) (EC 1.2.1.76), encoded by WP_083628606.1.
Subsystem: Oxidoreduction of electron transfer metabolites

- ATP [cytosol] + H2O [cytosol] + Sucrose [extracellular space] => ADP [cytosol] + H+ [cytosol] + Phosphate [cytosol] + Sucrose [cytosol]. Sucrose transport in via ABC transport, no gene assigned.
Subsystem: SUC transport

- Hydrogen peroxide + Reduced thioredoxin => 2 H2O + Oxidized thioredoxin in the cytosol. Hydrogen peroxide reductase (thioredoxin) (EC 1.11.1.16), encoded by WP_073420947.1 or (WP_073418190.1 and WP_073419028.1) or (WP_073419028.1 and WP_073419243.1) or (WP_073419028.1 and WP_073422065.1).
Subsystem: Cofactor and Prosthetic Group Metabolism

- 2-Oxoglutarate + L-Tryptophan <=> L-Glutamate + Indolepyruvate in the cytosol. Tryptophan transaminase (EC 2.6.1.27), encoded by WP_073419416.1 or WP_073422067.1.
Subsystem: Tryptophan metabolism

- 2 H+ + H2O + Urea => CO2 + 2 Ammonium in the cytosol. Urease (EC 3.5.1.5), encoded by WP_073417724.1 and WP_073417726.1 and WP_073419395.1.
Subsystem: UREA CYCLE

- 2 H2O + O2 + Urate => Allantoin + CO2 + Hydrogen peroxide in the cytosol. Uricase (EC 1.7.3.3), encoded by WP_073422166.1.
Subsystem: Nucleotides and nucleic acids